A KEGG organism pathway
Organism: Roseibium porphyridii (Prokaryotes > Bacteria > Alphaproteobacteria > Roseibium)
Derived from the reference map by orthology, which does not show that the pathway is active here.

[Reactions]
* L-Glutamate => L-Glutamyl 5-phosphate. ATP + L-Glutamate <=> ADP + L-Glutamyl 5-phosphate (R00239, EC 2.7.2.11). Catalysed by glutamate 5-kinase: proB (K1718_25390).
* L-Glutamyl 5-phosphate => L-Glutamate 5-semialdehyde. L-Glutamate 5-semialdehyde + Orthophosphate + NADP+ <=> L-Glutamyl 5-phosphate + NADPH + H+ (R03313, EC 1.2.1.41). Catalysed by glutamate-5-semialdehyde dehydrogenase: K1718_25385.

This pathway is Carbapenem biosynthesis - Roseibium porphyridii.
KEGG pathway rpop00332
Class: Metabolism > Biosynthesis of other secondary metabolites
